DTTP biosynthesis in Brevibacillus antibioticus

Class: Pyrimidine metabolism. Proteins placed by automatic annotation (unreviewed entries).

Member: thymidylate synthase (EC 2.1.1.45). Genes: thyA (E8L90_01290, A0A4U2Y1B1)
  dUMP + (6R)-5,10-methylene-5,6,7,8-tetrahydrofolate = 7,8-dihydrofolate + dTMP [RHEA:12104]
